# Clade-specific metabolism > Brassicaceae > glucosinolate biosynthesis > methylthioalkylmalate isomerase heterodimer

Organism: Capsicum annuum
Source: MapMan bin assignment (PLAZA 5.0)

Clade-specific metabolism > Brassicaceae > glucosinolate biosynthesis > methylthioalkylmalate isomerase heterodimer > large subunit (2):
CAN.G638.35, CAN.G524.11

Clade-specific metabolism > Brassicaceae > glucosinolate biosynthesis > methylthioalkylmalate isomerase heterodimer > small subunit (1):
CAN.G62.23

Identifier: 30.1.1.3
Parent bin: Clade-specific metabolism > Brassicaceae > glucosinolate biosynthesis
Child terms with annotated genes: Clade-specific metabolism > Brassicaceae > glucosinolate biosynthesis > methylthioalkylmalate isomerase heterodimer > large subunit (2); Clade-specific metabolism > Brassicaceae > glucosinolate biosynthesis > methylthioalkylmalate isomerase heterodimer > small subunit (1)
